Organism: Winogradskyella eximia. Proteins placed by automatic annotation (unreviewed entries).

Sub-pathway: protoheme from protoporphyrin-IX
Step 1 of 1: protoporphyrin ferrochelatase (EC 4.98.1.1); coproporphyrin ferrochelatase (EC 4.99.1.9). Genes: hemH (DFQ10_101249, A0A3D9HAH0)
  heme b + 2 H(+) = protoporphyrin IX + Fe(2+) [RHEA:22584]
  Fe-coproporphyrin III + 2 H(+) = coproporphyrin III + Fe(2+) [RHEA:49572]

Pathway: protoheme biosynthesis (porphyrin-containing compound metabolism) in Winogradskyella eximia.
